Gut microbiome atlas model msp_1834: Drug metabolism - other enzymes
Organism: unclassified Prevotellaceae (metagenomic species pangenome msp_1834)
12 reactions.
The model file names no subsystems; reactions are grouped by the subsystem or pathway that their identifiers have in BiGG, VMH, KEGG or MetaCyc, so a group may be only a fragment of its pathway.

1. 5'-deoxy-5-fluorocytidine aminohydrolase (rxn11749), EC 3.5.4.5
   NH3 + Doxifluridine → H2O + H+ + 5'-Deoxy-5-fluorocytidine  (cytosol)

2. alpha-fluoro-beta-ureidopropionic acid amidohydrolase (rxn11756), EC 3.5.1.6
   H2O + 2 H+ + 2-Fluoro-3-ureidopropionic acid → CO2 + NH3 + alpha-Fluoro-beta-alanine  (cytosol)

3. 5-fluorouridine:phosphate alpha-D-ribosyltransferase (rxn11757), EC 2.4.2.3
   Ribose 1-phosphate + 5-FU ⇌ Phosphate + H+ + 5-Fluorouridine  (cytosol)

4. ATP:5-fluorouridine 5'-phosphotransferase (rxn11760), EC 2.7.1.48
   ATP + 5-Fluorouridine ⇌ ADP + 5-Fluorouridine monophosphate  (cytosol)

5. 5-fluorouridine monophosphate:diphosphate (rxn11759), EC 2.4.2.10
   PRPP + 5-FU → PPi + 5-Fluorouridine monophosphate  (cytosol)

6. ATP:5-fluorodeoxyuridine 5'-phosphotransferase (rxn11761), EC 2.7.1.21
   ATP + Floxuridine → ADP + 5-Fluorodeoxyuridine monophosphate  (cytosol)

7. 6-thioinosine 5'-monophosphate:diphosphate (rxn11765), EC 2.4.2.8
   PRPP + Mercaptopurine ⇌ PPi + 6-Thioinosine 5'-monophosphate  (cytosol)

8. 6-thioinosine 5'-monophosphate:NAD+ oxidoreductase (rxn11768), EC 1.1.1.205
   H2O + NAD + 6-Thioinosine 5'-monophosphate ⇌ NADH + H+ + 6-Thioxanthine 5'-monophosphate  (cytosol)

9. 6-methylthiopurine 5'-monophosphate ribonucleotide:diphosphate (rxn11766), EC 2.4.2.8
   PRPP + 6-Methylmercaptopurine → PPi + 6-Methylthioinosine-5'-monophosphate  (cytosol)

10. 6-thioguanosine monophosphate:diphosphate (rxn11773), EC 2.4.2.8
   PRPP + Thioguanine ⇌ PPi + 6-Thioguanosine monophosphate  (cytosol)

11. 6-thioxanthine 5'-monophosphate:L-glutamine amido-ligase (rxn11772), EC 6.3.5.2
   PPi + AMP + L-Glutamate + H+ + 6-Thioguanosine monophosphate → H2O + ATP + L-Glutamine + 6-Thioxanthine 5'-monophosphate  (cytosol)

12. SN38 glucuronide glucuronosohydrolase (rxn11788), EC 3.2.1.31
   H2O + SN-38G → Glucuronate + SN-38  (cytosol)